Sucrose metabolism in Domibacillus iocasae

Class: Glycan biosynthesis. Proteins placed by automatic annotation (unreviewed entries).

Other members. Genes: BA724_14225 (A0A1E7DTT4)
